Organism: Ulvibacterium marinum. Proteins placed by automatic annotation (unreviewed entries).

Sub-pathway: adenosylcobalamin from cob(II)yrinate a,c-diamide
Step 2 of 7: corrinoid adenosyltransferase (EC 2.5.1.17). Genes: D7Z94_17810 (A0A3B0C8B4)
  2 cob(II)yrinate a,c diamide + reduced [electron-transfer flavoprotein] + 2 ATP = 2 adenosylcob(III)yrinate a,c-diamide + 2 triphosphate + oxidized [electron-transfer flavoprotein] + 3 H(+) [RHEA:11528]
  2 cob(II)alamin + reduced [electron-transfer flavoprotein] + 2 ATP = 2 adenosylcob(III)alamin + 2 triphosphate + oxidized [electron-transfer flavoprotein] + 3 H(+) [RHEA:28671]

Pathway: adenosylcobalamin biosynthesis (cofactor biosynthesis) in Ulvibacterium marinum.
